Nitrogen metabolism - Capsulimonas corticalis
KEGG pathway ccot00910
Organism: Capsulimonas corticalis (Prokaryotes > Bacteria > Armatimonadota > Capsulimonas)
Derived from the reference map by orthology, which does not show that the pathway is active here.
Class: Metabolism > Energy metabolism

## Assimilatory nitrate reduction, nitrate => ammonia (module M00531, partly present)
Step 1: Nitrate <=> Nitrite. Nitrite + Acceptor + H2O <=> Nitrate + Reduced acceptor (R00798, EC 1.7.99.-). Catalysed by assimilatory nitrate reductase catalytic subunit: nasA (CCAX7_001290).
Step 2: Nitrite => Ammonia. Ammonia + 3 NAD+ + 2 H2O <=> Nitrite + 3 NADH + 3 H+ (R00787, EC 1.7.1.4). Catalysed by nitrite reductase [NAD(P)H] large subunit: nasD (CCAX7_001230), CCAX7_41810. Alternatively: Ammonia + 3 NADP+ + 2 H2O <=> Nitrite + 3 NADPH + 3 H+ (R00789, EC 1.7.1.4). Catalysed by nitrite reductase [NAD(P)H] large subunit: nasD, CCAX7_41810.

## Further reactions
Ammonia => L-Glutamine. ATP + L-Glutamate + Ammonia <=> ADP + Orthophosphate + L-Glutamine (R00253, EC 6.3.1.2). Catalysed by glutamine synthetase: glnN (CCAX7_17610), CCAX7_47830, CCAX7_50040.
L-Glutamate <=> Ammonia. L-Glutamate + NAD+ + H2O <=> 2-Oxoglutarate + Ammonia + NADH + H+ (R00243, EC 1.4.1.3). Catalysed by glutamate dehydrogenase (NAD(P)+): CCAX7_48060.
L-Glutamate <=> Ammonia. L-Glutamate + NADP+ + H2O <=> 2-Oxoglutarate + Ammonia + NADPH + H+ (R00248, EC 1.4.1.13, 1.4.1.3). Catalysed by glutamate dehydrogenase (NAD(P)+): CCAX7_48060; glutamate synthase (NADPH) large chain: gltS (CCAX7_40280).
L-Glutamine => L-Glutamate. 2 L-Glutamate + NADP+ <=> L-Glutamine + 2-Oxoglutarate + NADPH + H+ (R00114, EC 1.4.1.13). Catalysed by glutamate synthase (NADPH) large chain: gltS.

## Other genes on the map
CCAX7_001260: hypothetical protein [K02575]
